Chromatin organisation > post-translational histone modification > histone lysine methylation > COMPASS histone trimethylation complex > component RBL
Elaeis guineensis, MapMan bin assignment (PLAZA 5.0)

Identifier: 12.3.3.1.2
Parent bin: Chromatin organisation > post-translational histone modification > histone lysine methylation > COMPASS histone trimethylation complex

Genes assigned to this bin (3):
- p5.00_sc00155_p0004
- p5.00_sc00174_p0032
- p5.00_sc01373_p0002
